Chromatin organisation > histone chaperone activities > HIRA histone chaperone complex > component CABIN1
Marchantia polymorpha, MapMan bin assignment (PLAZA 5.0)

Identifier: 12.2.3.3
Parent bin: Chromatin organisation > histone chaperone activities > HIRA histone chaperone complex

Genes assigned to this bin (1):
- Mapoly0021s0014
